MapMan bin: Coenzyme metabolism > molybdenum cofactor biosynthesis > molybdopterin biosynthesis
Species: Trifolium pratense
Database: MapMan bin assignment (PLAZA 5.0)
Identifier: 7.1.2
Parent bin: Coenzyme metabolism > molybdenum cofactor biosynthesis
Child terms with annotated genes: Coenzyme metabolism > molybdenum cofactor biosynthesis > molybdopterin biosynthesis > sulphurylase (CNX5) (2); Coenzyme metabolism > molybdenum cofactor biosynthesis > molybdopterin biosynthesis > molybdopterin synthase complex (2)

Coenzyme metabolism > molybdenum cofactor biosynthesis > molybdopterin biosynthesis > sulphurylase (CNX5) (2):
TPR.G1188, TPR.G4803

Coenzyme metabolism > molybdenum cofactor biosynthesis > molybdopterin biosynthesis > molybdopterin synthase complex (2):
TPR.G11957 TPR.G26509
